Organism: Helianthus annuus
Source: MapMan bin assignment (PLAZA 5.0)

5-aminolevulinic acid formation (11):
HanXRQChr02g0034141, HanXRQChr05g0136871, HanXRQChr05g0150421, HanXRQChr09g0273511, HanXRQChr09g0277121, HanXRQChr09g0277401, HanXRQChr10g0277651, HanXRQChr14g0432441, HanXRQChr14g0455171, HanXRQChr15g0497161, HanXRQChr16g0498371

Uroporphyrinogen III formation (5):
HanXRQChr01g0007731, HanXRQChr02g0038741, HanXRQChr05g0153591, HanXRQChr09g0268001, HanXRQChr17g0559761

Siroheme (2):
HanXRQChr17g0548351, HanXRQChr16g0520501

Protoporphyrin IX formation (5):
HanXRQChr03g0090181, HanXRQChr17g0534531, HanXRQChr10g0286481, HanXRQChr14g0460221, HanXRQChr05g0154751

Heme and modification (8):
HanXRQChr13g0410671, HanXRQChr03g0090721, HanXRQChr05g0132891, HanXRQChr02g0056091, HanXRQChr09g0261041, HanXRQChr09g0242811, HanXRQChr12g0370291, HanXRQChr14g0434411

MapMan bin: Coenzyme metabolism > tetrapyrrol biosynthesis
Identifier: 7.12
Parent bin: Coenzyme metabolism
Child terms with annotated genes: Coenzyme metabolism > tetrapyrrol biosynthesis > 5-aminolevulinic acid formation (11); Coenzyme metabolism > tetrapyrrol biosynthesis > uroporphyrinogen III formation (5); Coenzyme metabolism > tetrapyrrol biosynthesis > siroheme biosynthesis (2); Coenzyme metabolism > tetrapyrrol biosynthesis > protoporphyrin IX formation (5); Coenzyme metabolism > tetrapyrrol biosynthesis > heme biosynthesis and modification (8)
